superpathway of pyrimidine deoxyribonucleoside salvage

Organism: Brachypodium distachyon
Source: BrachypodiumCyc table of 20230103 (computationally predicted pathway/genome database)

Identifier: PWY-7200
Pathway class: Pyrimidine Nucleotide Salvage
Sub-pathways: pyrimidine deoxyribonucleosides salvage; pyrimidine deoxyribonucleotide phosphorylation
Evidence in the reference record: computational

Summary (from the reference record of this pathway):
General Background Deoxyribonucleotides are synthesised de novo at the diphosphate level through reduction of the 2’-hydroxyl group of the corresponding ribonucleotides (see pyrimidine deoxyribonucleotides de novo biosynthesis I). This reduction is mediated by the key enzyme ribonucleoside-diphosphate reductase. The de novo synthesis of ribonucleotides is very expensive, and organisms have adapted to salvage potential precursors from their environment. Since nucleotides can not be imported into the cell due to the negative charge of the phosphate groups, salvage is limited to free bases and nucleosides. Salvage is very important for many types of organisms and cells. It has been shown that in quiescent or terminally differentiated mammalian cells, resting in the G0 phase, ribonucleotide reductase is not produced due to a block during transcription and the cells rely on salvage for deoxyribonucleotides for DNA repair [PMID 3044582, 1696835]. Similarly, the salvage pathway is the sole provider of deoxyribonucleotides to be used in DNA repair or mitochondrial DNA replication in G1 cells. Studies with the plant Arabidopsis thaliana showed that uracil salvage is necessary for early development [PMID 19563437] and that uridine salvage plays a crucial role in photoassimilate allocation and partioning [PMID 21828290]. The deoxyribonucleosides enter through the cell membrane by facilitated diffusion via a low affinity, high capacity, non-concentrative nucleoside carrier protein with a wide specificity, possessed by almost all animal cells [PMID 3048401]. The next step in the salvage pathway is the phosphorylation of the nucleosides to monophosphates. Once phosphorylation occurs, the nucleotides are trapped intracellularly due to their negative charge. About This Pathway Deoxyribonucleoside kinases salvage deoxyribonucleosides by phosphorylating them at the 5' position. The key enzymes in the salvage of pyrimidine deoxyribonucleosides are thymidine kinase (EC 2.7.1.21), (which also phosphorylates deoxyuridine) and deoxycytidine kinase (EC 2.7.1.74). This salvage pathway is well characterized in bacteria [PMID 402352], mammals [PMID 7494863], and plants [PMID 22897443]. Mammalian cells contain both of these kinases. In humans deoxycytidine kinase is encoded by the DCK gene, while two isozymes, encoded by TK1 and TK2, catalyze thymidine kinase activity [PMID 6281270, 8380161]. Arabidopsis thaliana posseses two thymidine kinase genes (TK1a and TK1b), and a broad substrate range deoxynucleoside kinase encoded by a single DNK gene that can phosphorylate both 2'-deoxyuridine and 2'-deoxycytidine [PMID 22897443]. Most eubacteria also employ this salvage pathway. However, some organisms, including Escherichia coli and Salmonella enterica enterica serovar Typhi, lack the enzyme that phosphorylates deoxycytidine. The yeast Saccharomyces cerevisiae does not have any deoxyribonucleoside kinases, and thus does not possess this pathway. In addition to these two kinases, the pathway also shows how 2'-deoxycytidine can be salvaged for the synthesis of deoxythymidine nucleotides. This is enabled by deamination to 2'-deoxyuridine, followed by phosphorylation by thymidine kinase to form dUMP. The latter can be converted directly to dTMP by the action of thymidylate synthase (EC 2.1.1.45). Once formed, the monophosphates are phosphorylated further to form the triphosphates that are required for DNA synthesis. dTMP is phosphorylated to the diphosphate form by a specific dTMP kinase (EC 2.7.4.9), while dCMP is phosphorylated in eukaryotes by the bifunctional UMP/CMP kinase (EC 2.7.4.14) and in prokaryotes by a dedicated (d)CMP kinase (EC 2.7.4.25). Both diphosphates, dUDP and dCDP, are phosphorylated to the triphosphate forms by the broad-substrate range nucleoside-diphosphate kinase (EC 2.7.4.6).

Reactions in order:
[pyrimidine deoxyribonucleosides salvage]
1. H+ + H2O + 2'-deoxycytidine => 2'-deoxyuridine + ammonium (EC 3.5.4.5; CYTIDEAM-RXN)
   enzyme: deoxycytidine deaminase, encoded by Bradi2g48040
2. 2'-deoxyuridine + ATP => H+ + dUMP + ADP (EC 2.7.1.145, 2.7.1.21; DURIDKI-RXN)
   no enzyme is linked to this step in the database
3. a 5,10-methylenetetrahydrofolate + dUMP => dTMP + a 7,8-dihydrofolate (EC 2.1.1.45; THYMIDYLATESYN-RXN)
   enzyme: thymidylate synthase, encoded by Bradi4g07810
4. thymidine + ATP => H+ + dTMP + ADP (EC 2.7.1.145, 2.7.1.21; THYKI-RXN)
   enzyme: thymidine kinase, encoded by Bradi1g60190
5. 2'-deoxycytidine + a nucleoside triphosphate => dCMP + a nucleoside diphosphate + H+ (EC 2.7.1.74; DEOXYCYTIDINE-KINASE-RXN)
   enzyme: 2'-deoxycytidine kinase, encoded by Bradi2g24390, Bradi2g56510
   follows step 1
[pyrimidine deoxyribonucleotide phosphorylation]
6. ATP + dCMP => ADP + dCDP (EC 2.7.4.25, 2.7.4.14, 2.7.4.13; RXN-7913)
   no enzyme is linked to this step in the database
7. ATP + dCDP => ADP + dCTP (EC 2.7.4.6; DCDPKIN-RXN)
   enzyme: nucleoside-diphosphate kinase, encoded by Bradi4g05300, Bradi3g46220, Bradi3g33570, Bradi2g14210, Bradi1g51830, Bradi1g27120, Bradi1g25175
8. ATP + dTMP => ADP + dTDP (EC 2.7.4.12, 2.7.4.13, 2.7.4.9; DTMPKI-RXN)
   enzyme: dTMP kinase, encoded by Bradi1g19950, Bradi2g12310, Bradi2g34770
9. ATP + dTDP => ADP + dTTP (EC 2.7.4.6; DTDPKIN-RXN)
   no enzyme is linked to this step in the database

Genes (15): Bradi2g48040, Bradi4g07810, Bradi1g60190, Bradi2g24390, Bradi2g56510, Bradi4g05300, Bradi3g46220, Bradi3g33570, Bradi2g14210, Bradi1g51830, Bradi1g27120, Bradi1g25175, Bradi1g19950, Bradi2g12310, Bradi2g34770
